Organism: Solanum lycopersicum
Source: MapMan bin assignment (MapMan store resource 539)

Electron supply (9):
- CB5-B (cytochrome b5)
- LOC101248404 (cytochrome b5-like)
- LOC101256120 (cytochrome b5)
- LOC101257772 (cytochrome b5)
- LOC101261457 (cytochrome b5)
- LOC101262269 (NADH--cytochrome b5 reductase 1)
- LOC101264620 (uncharacterized LOC101264620)
- Solyc03g082600
- Solyc06g053180

First (11):
LOC101245370 LOC101245664 LOC101246830 LOC101250561 LOC101252202 LOC101257379 LOC101266607 Solyc01g009960 Solyc03g116730 Solyc06g034170 Solyc06g054685

Methyl-end (18):
- LOC138340542 (delta(12)-fatty-acid desaturase FAD2-like)
- Fad7 (omega-3 fatty acid desaturase)
- Solyc12g100240
- Solyc12g100250
- Solyc12g036520
- LOC101265653 (omega-6 fatty acid desaturase)
- LOC112941338 (delta(12)-fatty-acid desaturase)
- Solyc12g045035
- LOC100134915 (omega-3 fatty acid desaturase)
- Solyc12g044950
- SlFAD2-7 (delta(12)-fatty-acid desaturase)
- Solyc12g045037
- LOC101256767 (delta(12)-fatty-acid desaturase)
- Solyc06g007140
- Solyc12g100210
- LOC101259966 (delta(12)-fatty-acid desaturase)
- Solyc12g100260
- Solyc03g058430

MapMan bin: Lipid metabolism > fatty acid metabolism > fatty acid desaturation
Identifier: 5.1.7
Parent bin: Lipid metabolism > fatty acid metabolism
Child terms with annotated genes: Lipid metabolism > fatty acid metabolism > fatty acid desaturation > electron supply (9); Lipid metabolism > fatty acid metabolism > fatty acid desaturation > first desaturation (11); Lipid metabolism > fatty acid metabolism > fatty acid desaturation > methyl-end desaturation (18)
